One subsystem of EMBL GEMs Vagococcus penaei CD276, a genome-scale metabolic model of Vagococcus penaei CD276: 11 reactions and 7 genes.
The model file names no subsystems; reactions are grouped by the subsystem or pathway that their identifiers have in BiGG, VMH, KEGG or MetaCyc, so a group may be only a fragment of its pathway.

reaction | equation | compartment | EC | gene rule | PMID
Aldehyde dehydrogenase  aminoacetaldehyde  NAD | H2O + NAD+ + Aminoacetaldehyde => Glycine + H+ + NADH | cytosol | - | - | -
Arabinose reductase | L-Arabinose + H+ + NADPH <=> NADP+ + L Arabinitol | cytosol | 1.1.1.2, 1.1.1.21 | WP_077275292.1 | -
Beta glucosidase  cellobiose | H2O + Cellobiose => 2 D-Glucose | extracellular space | 3.2.1.21, 3.2.1.74 | WP_077275473.1 | -
Beta glucosidase  methyl alpha D glucoside | H2O + Alpha Methyl D glucoside => D-Glucose + Methanol | extracellular space | 3.2.1.21 | WP_077275473.1 | -
Beta glucosidase | H2O + Beta Methylglucoside => D-Glucose + Methanol | extracellular space | 3.2.1.21 | WP_077275473.1 | -
Glyoxalate carboligase | 2 Glyoxylate + H+ => CO2 + 2 Hydroxy 3 oxopropanoate | cytosol | 4.1.1.47 | WP_077275601.1 | -
2 hydroxy 3 oxopropionate reductase  NAD | (R)-Glycerate + NAD+ <=> H+ + NADH + 2 Hydroxy 3 oxopropanoate | cytosol | 1.1.1, 1.1.1.60 | WP_077275093.1 | -
Gluconokinase | ATP + D Gluconate => 6-Phospho-D-gluconate + ADP + H+ | cytosol | 2.7.1.12 | WP_077275369.1 | -
Inositol catabolic reactions  lumped | ATP + 2-Inosose => ADP + Dihydroxyacetone phosphate + 2 H+ + Malonate semialdehyde | cytosol | - | - | -
Maltodextrin glucosidase  dextrin | 2 H2O + Dextrin => 2 D-Glucose | cytosol | - | WP_077275420.1 | -
B phosphoglucomutase | Beta D glucose 6 phosphate <=> Beta D Glucose 1 phosphate | cytosol | 5.4.2.6 | WP_077276284.1 | -

Genes: WP_077275292.1, WP_077275473.1, WP_077275601.1, WP_077275369.1, WP_077275093.1, WP_077275420.1, WP_077276284.1

Subsystem: Carbohydrates and related molecules